DTDP-L-rhamnose biosynthesis in Comamonas thiooxydans

Class: Carbohydrate biosynthesis. Proteins placed by automatic annotation (unreviewed entries).

Member: dTDP-4-dehydrorhamnose 3,5-epimerase (EC 5.1.3.13). Genes: P608_12960 (A0A0E3BTG8)
  dTDP-4-dehydro-6-deoxy-alpha-D-glucose = dTDP-4-dehydro-beta-L-rhamnose [RHEA:16969]
Member: dTDP-4-dehydrorhamnose reductase (EC 1.1.1.133). Genes: P608_12970 (A0A0E3C0E7)
  dTDP-beta-L-rhamnose + NADP(+) = dTDP-4-dehydro-beta-L-rhamnose + NADPH + H(+) [RHEA:21796]
